Organism: Pseudomonas vancouverensis. Proteins placed by automatic annotation (unreviewed entries).

Sub-pathway: N-carbamoylputrescine from agmatine
Step 1 of 1: agmatine deiminase (EC 3.5.3.12). Genes: aguA (EIY72_27280, A0A1H2NMJ2), aguA (EIY72_02855, A0A1H2PC47)
  agmatine + H2O = N-carbamoylputrescine + NH4(+) [RHEA:18037]

Pathway: putrescine biosynthesis via agmatine pathway (amine and polyamine biosynthesis) in Pseudomonas vancouverensis.
